Galactose metabolism in Ligilactobacillus aviarius

Class: Carbohydrate metabolism. Proteins placed by automatic annotation (unreviewed entries).

Member: galactokinase (EC 2.7.1.6). Genes: galK (LAV01_09850, A0A510WSF1)
  alpha-D-galactose + ATP = alpha-D-galactose 1-phosphate + ADP + H(+) [RHEA:13553]
Member: UDP-glucose--hexose-1-phosphate uridylyltransferase (EC 2.7.7.12). Genes: galT (LAV01_09840, A0A510WSF8)
  alpha-D-galactose 1-phosphate + UDP-alpha-D-glucose = alpha-D-glucose 1-phosphate + UDP-alpha-D-galactose [RHEA:13989]
Member: UDP-glucose 4-epimerase (EC 5.1.3.2). Genes: galE (LAV01_12010, A0A510WT19), galE (LAV01_09870, A0A510WVZ1)
  UDP-alpha-D-glucose = UDP-alpha-D-galactose [RHEA:22168]
